Riboflavin biosynthesis in Parafrankia soli

Class: Cofactor biosynthesis. Proteins placed by automatic annotation (unreviewed entries).

Sub-pathway: 2-hydroxy-3-oxobutyl phosphate from D-ribulose 5-phosphate
Step 1 of 1: 3,4-dihydroxy-2-butanone-4-phosphate synthase (EC 4.1.99.12); GTP cyclohydrolase II (EC 3.5.4.25). Genes: ribBA (BBK14_20830, A0A1S1PXJ1)
  D-ribulose 5-phosphate = (2S)-2-hydroxy-3-oxobutyl phosphate + formate + H(+) [RHEA:18457]
  GTP + 4 H2O = 2,5-diamino-6-hydroxy-4-(5-phosphoribosylamino)-pyrimidine + formate + 2 phosphate + 3 H(+) [RHEA:23704]

Sub-pathway: riboflavin from 2-hydroxy-3-oxobutyl phosphate and 5-amino-6-(D-ribitylamino)uracil
Step 1 of 2: 6,7-dimethyl-8-ribityllumazine synthase (EC 2.5.1.78). Genes: ribH (BBK14_20825, A0A1S1Q5C0), ribH (BBK14_30740, A0A1S1RG73)
  (2S)-2-hydroxy-3-oxobutyl phosphate + 5-amino-6-(D-ribitylamino)uracil = 6,7-dimethyl-8-(1-D-ribityl)lumazine + phosphate + 2 H2O + H(+) [RHEA:26152]
